1,4-dihydroxy-2-naphthoate biosynthesis in Mycobacterium engbaekii

Class: Quinol/quinone metabolism. Proteins placed by automatic annotation (unreviewed entries).

Sub-pathway: 1,4-dihydroxy-2-naphthoate from chorismate
Step 2 of 7: 2-succinyl-5-enolpyruvyl-6-hydroxy-3-cyclohexene-1-carboxylic-acid synthase (EC 2.2.1.9). Genes: menD (AWC02_07635, A0A1X1TX33)
  isochorismate + 2-oxoglutarate + H(+) = 5-enolpyruvoyl-6-hydroxy-2-succinyl-cyclohex-3-ene-1-carboxylate + CO2 [RHEA:25593]
Step 4 of 7: o-succinylbenzoate synthase (EC 4.2.1.113). Genes: menC (AWC02_07620, A0A1X1TWJ2)
  (1R,6R)-6-hydroxy-2-succinyl-cyclohexa-2,4-diene-1-carboxylate = 2-succinylbenzoate + H2O [RHEA:10196]
Step 6 of 7: 1,4-dihydroxy-2-naphthoyl-CoA synthase (EC 4.1.3.36). Genes: menB (AWC02_07615, A0A1X1TWJ3)
  2-succinylbenzoyl-CoA + H(+) = 1,4-dihydroxy-2-naphthoyl-CoA + H2O [RHEA:26562]
